Organism: Luteibacter rhizovicinus. Proteins placed by automatic annotation (unreviewed entries).

Sub-pathway: heme O from protoheme
Step 1 of 1: heme o synthase (EC 2.5.1.141). Genes: cyoE (EC912_102452, A0A4R3YXQ7)
  heme b + (2E,6E)-farnesyl diphosphate + H2O = Fe(II)-heme o + diphosphate [RHEA:28070]

Pathway: heme O biosynthesis (porphyrin-containing compound metabolism) in Luteibacter rhizovicinus.
